Isopentenyl diphosphate biosynthesis via DXP pathway in Ehrlichia sennetsu str. Miyayama

Class: Isoprenoid biosynthesis. Proteins placed by automatic annotation (unreviewed entries).

Sub-pathway: isopentenyl diphosphate from 1-deoxy-D-xylulose 5-phosphate
Step 1 of 6: 1-deoxy-D-xylulose-5-phosphate reductoisomerase (EC 1.1.1.267). Genes: dxr (NSE_0443, Q2GDW8)
  2-C-methyl-D-erythritol 4-phosphate + NADP(+) = 1-deoxy-D-xylulose 5-phosphate + NADPH + H(+) [RHEA:13717]
Step 5 of 6: (E)-4-hydroxy-3-methylbut-2-enyl-diphosphate synthase (flavodoxin) (EC 1.17.7.3). Genes: ispG (NSE_0799, Q2GCX2)
  (2E)-4-hydroxy-3-methylbut-2-enyl diphosphate + oxidized [flavodoxin] + H2O + 2 H(+) = 2-C-methyl-D-erythritol 2,4-cyclic diphosphate + reduced [flavodoxin] [RHEA:43604]
